Organism: Clostridium cylindrosporum DSM 605. Proteins placed by automatic annotation (unreviewed entries).

Member: preQ1 synthase (EC 1.7.1.13). Genes: queF (CLCY_3c02950, A0A0J8DCP2)
  7-aminomethyl-7-carbaguanine + 2 NADP(+) = 7-cyano-7-carbaguanine + 2 NADPH + 3 H(+) [RHEA:13409]
Member: tRNA-guanosine(34) preQ1 transglycosylase (EC 2.4.2.29). Genes: tgt (CLCY_2c00230, A0A0J8DAD3)
  7-aminomethyl-7-carbaguanine + guanosine(34) in tRNA = 7-aminomethyl-7-carbaguanosine(34) in tRNA + guanine [RHEA:24104]
Member: S-adenosylmethionine:tRNA ribosyltransferase-isomerase (EC 2.4.99.17). Genes: queA (CLCY_2c00210, A0A0J8G0E7)
  7-aminomethyl-7-carbaguanosine(34) in tRNA + S-adenosyl-L-methionine = epoxyqueuosine(34) in tRNA + adenine + L-methionine + 2 H(+) [RHEA:32155]

Pathway: tRNA-queuosine biosynthesis (trna modification) in Clostridium cylindrosporum DSM 605.
